# Secondary metabolism > phenolics > flavonoid biosynthesis > anthocyanidins

Organism: Carpinus fangiana
Source: MapMan bin assignment (PLAZA 5.0)

Secondary metabolism > phenolics > flavonoid biosynthesis > anthocyanidins > dihydroflavonol 4-reductase (1):
Cfa013855

Secondary metabolism > phenolics > flavonoid biosynthesis > anthocyanidins > anthocyanidin synthase (1):
Cfa012068

Secondary metabolism > phenolics > flavonoid biosynthesis > anthocyanidins > anthocyanidin reductase (1):
Cfa016403

Secondary metabolism > phenolics > flavonoid biosynthesis > anthocyanidins > leucoanthocyanidin reductase (1):
- Cfa018631

Identifier: 9.2.2.10
Parent bin: Secondary metabolism > phenolics > flavonoid biosynthesis
Child terms with annotated genes: Secondary metabolism > phenolics > flavonoid biosynthesis > anthocyanidins > dihydroflavonol 4-reductase (1); Secondary metabolism > phenolics > flavonoid biosynthesis > anthocyanidins > anthocyanidin synthase (1); Secondary metabolism > phenolics > flavonoid biosynthesis > anthocyanidins > anthocyanidin reductase (1); Secondary metabolism > phenolics > flavonoid biosynthesis > anthocyanidins > leucoanthocyanidin reductase (1)
